Nitrogen metabolism - Victivallales bacterium CCUG 44730
KEGG pathway vbc00910
Organism: Victivallales bacterium CCUG 44730 (Prokaryotes > Bacteria > Lentisphaerota > unclassified Victivallales)
The steps and any description are KEGG's general ones. This genome's genes are matched to them by orthology.
Class: Metabolism > Energy metabolism

[Reactions]
  Ammonia => L-Glutamine. ATP + L-Glutamate + Ammonia <=> ADP + Orthophosphate + L-Glutamine (R00253, EC 6.3.1.2). Catalysed by glutamine synthetase: C5Q97_14250, C5Q97_19870.
  L-Glutamate <=> Ammonia. L-Glutamate + NADP+ + H2O <=> 2-Oxoglutarate + Ammonia + NADPH + H+ (R00248, EC 1.4.1.13, 1.4.1.4). Catalysed by glutamate dehydrogenase (NADP+): C5Q97_09030; glutamate synthase (NADPH) large chain: C5Q97_19875; glutamate synthase (NADPH) small chain: C5Q97_19880.
  L-Glutamine => L-Glutamate. 2 L-Glutamate + NADP+ <=> L-Glutamine + 2-Oxoglutarate + NADPH + H+ (R00114, EC 1.4.1.13). Catalysed by glutamate synthase (NADPH) large chain: C5Q97_19875; glutamate synthase (NADPH) small chain: C5Q97_19880.
  CO2 => HCO3-. HCO3- + H+ <=> CO2 + H2O (R10092, EC 4.2.1.1). Catalysed by carbonic anhydrase: C5Q97_17590.
  Hydroxylamine => Ammonia. Ammonia + NAD+ + H2O <=> Hydroxylamine + NADH + H+ (R00143, EC 1.7.99.1). Catalysed by hydroxylamine reductase: C5Q97_04865, C5Q97_07905.
